Thiamine metabolism in Actinomyces georgiae DSM 6843
Subsystem of AGORA2 Actinomyces georgiae DSM 6843, a genome-scale metabolic model of Actinomyces georgiae DSM 6843, version 2.01. It holds 4 reactions and 4 genes.

reaction | equation | compartment | EC | gene rule | PMID
thiazole phosphate synthesis | ATP + L-cysteine + 1-deoxy-D-xylulose 5-phosphate + L-tyrosine → 4-Hydroxy-benzyl alcohol + 4-Methyl-5-(2-phosphoethyl)-thiazole + L-alanine + AMP + CO2 + H2O + H+ + Diphosphate | cytosol | - | unknown genes and g.207006.CDS.482 and unknown genes and g.207006.CDS.718 | -
Thiamin Pyrophosphokinase (Ec 2.7.6.2) | ATP + Thiamin → AMP + H+ + Thiamine diphosphate | cytosol | 2.7.6.2 | - | -
thiaminase | H2O + Thiamin → 4-Amino-5-hydroxymethyl-2-methylpyrimidine + 4-Methyl-5-(2-hydroxyethyl)-thiazole + H+ | cytosol | 3.5.99.2 | g.207006.CDS.805 | -
thiamine-phosphate kinase | ATP + Thiamin monophosphate → ADP + Thiamine diphosphate | cytosol | 2.7.4.16 | g.207006.CDS.1493 | -

Genes: g.207006.CDS.482, g.207006.CDS.718, g.207006.CDS.805, g.207006.CDS.1493